Cornified envelope formation - Constantimarinum furrinae
KEGG pathway alti04382
Organism: Constantimarinum furrinae (Prokaryotes > Bacteria > Bacteroidota > Constantimarinum)
Genes are placed on KEGG's reference pathway by orthology. The organism may not use every step.
Only part of this genome's gene assignments is listed here.
Class: Organismal Systems > Development and regeneration

Genes:
- ALE3EI_1214: phenylalanine ammonia-lyase [K01745; EC 4.3.1.3]
